Pathway: Porphyrin metabolism - Hydrogenophaga sp. SNF1
KEGG pathway hydr00860
Organism: Hydrogenophaga sp. SNF1 (Prokaryotes > Bacteria > Betaproteobacteria > Hydrogenophaga)
The steps and any description are KEGG's general ones. This genome's genes are matched to them by orthology.
Class: Metabolism > Metabolism of cofactors and vitamins

Porphyrins are a group of chemical compounds with the backbone ring structure consisting of four linked pyrrole units. Metal complexes of porphyrins, as well as those of corrinoids with the one-carbon shorter ring structure, play important biological roles. They include iron-containing heme, magnesium-containing chlorophyll, nickel-containing coenzyme F430 and cobalt-containing cobamide (such as vitamin B12 coenzyme) as shown in this map.

## Heme biosynthesis, plants and bacteria, glutamate => heme (module M00121, complete in this genome)
1. L-Glutamate => L-Glutamyl-tRNA(Glu). tRNA(Glu) + L-Glutamate + ATP <=> L-Glutamyl-tRNA(Glu) + Diphosphate + AMP (R05578, EC 6.1.1.17). Catalysed by glutamyl-tRNA synthetase: gltX (SOM08_06000).
2. L-Glutamyl-tRNA(Glu) => (S)-4-Amino-5-oxopentanoate. L-Glutamyl-tRNA(Glu) + NADPH + H+ <=> (S)-4-Amino-5-oxopentanoate + tRNA(Glu) + NADP+ (R04109, EC 1.2.1.70). Catalysed by glutamyl-tRNA reductase: hemA (SOM08_04735).
3. (S)-4-Amino-5-oxopentanoate => 5-Aminolevulinate. 5-Aminolevulinate <=> (S)-4-Amino-5-oxopentanoate (R02272, EC 5.4.3.8). Catalysed by glutamate-1-semialdehyde 2,1-aminomutase: SOM08_00535, SOM08_06760, SOM08_06845, hemL (SOM08_17170).
4. 5-Aminolevulinate => Porphobilinogen. 2 5-Aminolevulinate <=> Porphobilinogen + 2 H2O (R00036, EC 4.2.1.24). Catalysed by porphobilinogen synthase: hemB (SOM08_01555).
5. Porphobilinogen => Hydroxymethylbilane. 4 Porphobilinogen + H2O <=> Hydroxymethylbilane + 4 Ammonia (R00084, EC 2.5.1.61). Catalysed by hydroxymethylbilane synthase: hemC (SOM08_05400).
6. Hydroxymethylbilane => Uroporphyrinogen III. Hydroxymethylbilane <=> Uroporphyrinogen III + H2O (R03165, EC 4.2.1.75). Catalysed by uroporphyrinogen-III synthase: SOM08_05405.
7. Uroporphyrinogen III => Coproporphyrinogen III. Uroporphyrinogen III <=> Coproporphyrinogen III + 4 CO2 (R03197, EC 4.1.1.37). Catalysed by uroporphyrinogen decarboxylase: hemE (SOM08_01995).
8. Coproporphyrinogen III => Protoporphyrinogen IX. Coproporphyrinogen III + Oxygen <=> Protoporphyrinogen IX + 2 CO2 + 2 H2O (R03220, EC 1.3.3.3). Catalysed by coproporphyrinogen III oxidase: hemF (SOM08_14000). Alternatively: Coproporphyrinogen III + 2 S-Adenosyl-L-methionine <=> Protoporphyrinogen IX + 2 CO2 + 2 L-Methionine + 2 5'-Deoxyadenosine (R06895, EC 1.3.98.3). Catalysed by oxygen-independent coproporphyrinogen III oxidase: hemN (SOM08_12920).
9. Protoporphyrinogen IX => Protoporphyrin. Protoporphyrinogen IX + 3 Acceptor <=> Protoporphyrin + 3 Reduced acceptor (R12605, EC 1.3.99.-). Catalysed by protoporphyrinogen IX oxidase: SOM08_21245.
10. Protoporphyrin => Heme. Protoporphyrin + Fe2+ <=> Heme + 2 H+ (R00310, EC 4.98.1.1). Catalysed by protoporphyrin/coproporphyrin ferrochelatase: hemH (SOM08_09330).

## Cobalamin biosynthesis, cobyrinate a,c-diamide => cobalamin (module M00122, complete in this genome)
1. Cob(II)yrinate a,c diamide => Adenosyl cobyrinate a,c diamide. 2 ATP + 2 Cob(II)yrinate a,c diamide + [Reduced NADPH---hemoprotein reductase] <=> 2 Triphosphate + 2 Adenosyl cobyrinate a,c diamide + [Oxidized NADPH---hemoprotein reductase] (R12184, EC 2.5.1.17). Catalysed by cob(I)alamin adenosyltransferase: SOM08_00690; cob(I)alamin adenosyltransferase: cobO (SOM08_10690).
2. Adenosyl cobyrinate a,c diamide => Adenosyl cobyrinate hexaamide. Adenosyl cobyrinate a,c diamide + 4 L-Glutamine + 4 ATP + 4 H2O <=> Adenosyl cobyrinate hexaamide + 4 L-Glutamate + 4 Orthophosphate + 4 ADP (R05225, EC 6.3.5.10). Catalysed by adenosylcobyric acid synthase: SOM08_10715.
3. Adenosyl cobyrinate hexaamide => Adenosyl cobinamide. ATP + Adenosyl cobyrinate hexaamide + (R)-1-Aminopropan-2-ol <=> ADP + Orthophosphate + Adenosyl cobinamide (R07302, EC 6.3.1.10). Catalysed by adenosylcobinamide-phosphate synthase: SOM08_06570, cbiB (SOM08_10700).
4. Adenosyl cobinamide => Adenosyl cobinamide phosphate. Adenosyl cobinamide + ATP <=> Adenosyl cobinamide phosphate + ADP (R05221, EC 2.7.1.156). Catalysed by adenosylcobinamide kinase / adenosylcobinamide-phosphate guanylyltransferase: cobU (SOM08_10670). Alternatively: Adenosyl cobinamide + GTP <=> Adenosyl cobinamide phosphate + GDP (R06558, EC 2.7.1.156). Catalysed by adenosylcobinamide kinase / adenosylcobinamide-phosphate guanylyltransferase: cobU.
- Alternative to steps 3-4: Adenosyl cobyrinate hexaamide => Adenosyl cobinamide phosphate. Adenosyl cobyrinate hexaamide + D-1-Aminopropan-2-ol O-phosphate + ATP <=> Adenosyl cobinamide phosphate + ADP + Orthophosphate (R06529, EC 6.3.1.10). Catalysed by adenosylcobinamide-phosphate synthase: SOM08_06570, cbiB.
5. Adenosyl cobinamide phosphate => Adenosine-GDP-cobinamide. Adenosyl cobinamide phosphate + GTP <=> Adenosine-GDP-cobinamide + Diphosphate (R05222, EC 2.7.7.62). Catalysed by adenosylcobinamide kinase / adenosylcobinamide-phosphate guanylyltransferase: cobU.
6. New starting compound: Dimethylbenzimidazole => N1-(5-Phospho-alpha-D-ribosyl)-5,6-dimethylbenzimidazole. Nicotinate D-ribonucleotide + Dimethylbenzimidazole <=> Nicotinate + N1-(5-Phospho-alpha-D-ribosyl)-5,6-dimethylbenzimidazole + H+ (R04148, EC 2.4.2.21). Catalysed by nicotinate-nucleotide--dimethylbenzimidazole phosphoribosyltransferase: SOM08_04195, cobT (SOM08_10720).
7. N1-(5-Phospho-alpha-D-ribosyl)-5,6-dimethylbenzimidazole => alpha-Ribazole. N1-(5-Phospho-alpha-D-ribosyl)-5,6-dimethylbenzimidazole + H2O <=> alpha-Ribazole + Orthophosphate (R04594, EC 3.1.3.73). Catalysed by alpha-ribazole phosphatase: SOM08_10730.
8. Adenosine-GDP-cobinamide + alpha-Ribazole => Cobamide coenzyme. Cobamide coenzyme + GMP <=> Adenosine-GDP-cobinamide + alpha-Ribazole (R05223, EC 2.7.8.26). Catalysed by adenosylcobinamide-GDP ribazoletransferase: SOM08_10725.

## Further reactions
- Uroporphyrinogen III => Precorrin 2. 2 S-Adenosyl-L-methionine + Uroporphyrinogen III <=> 2 S-Adenosyl-L-homocysteine + Precorrin 2 (R03194, EC 2.1.1.107). Catalysed by uroporphyrin-III C-methyltransferase: cobA (SOM08_15550); uroporphyrin-III C-methyltransferase: SOM08_05410.
- Sirohydrochlorin => Cobalt-sirohydrochlorin. Sirohydrochlorin + Cobalt ion <=> Cobalt-sirohydrochlorin + 2 H+ (R05807, EC 4.99.1.3). Catalysed by sirohydrochlorin cobaltochelatase: SOM08_12585.
- Cobyrinate => Cob(II)yrinate a,c diamide. Cobyrinate + 2 L-Glutamine + 2 ATP + 2 H2O <=> Cob(II)yrinate a,c diamide + 2 L-Glutamate + 2 ADP + 2 Orthophosphate (R05815, EC 6.3.5.11). Catalysed by cobyrinic acid a,c-diamide synthase: SOM08_10660.
- Hydrogenobyrinate => Hydrogenobyrinate a,c diamide. Hydrogenobyrinate + 2 L-Glutamine + 2 ATP + 2 H2O <=> Hydrogenobyrinate a,c diamide + 2 Orthophosphate + 2 L-Glutamate + 2 ADP (R05224, EC 6.3.5.9). Catalysed by cobyrinic acid a,c-diamide synthase: SOM08_10660.
- Coproporphyrin III => Fe-coproporphyrin III. Fe-coproporphyrin III + 2 H+ <=> Coproporphyrin III + Fe2+ (R11329, EC 4.99.1.9). Catalysed by protoporphyrin/coproporphyrin ferrochelatase: hemH.
- Cob(I)yrinate a,c diamide => Adenosyl cobyrinate a,c diamide. Cob(I)yrinate a,c diamide + ATP <=> Adenosyl cobyrinate a,c diamide + Triphosphate (R05220, EC 2.5.1.17). Catalysed by cob(I)alamin adenosyltransferase: SOM08_00690; cob(I)alamin adenosyltransferase: cobO.
- Uroporphyrinogen I => Coproporphyrinogen I. Uroporphyrinogen I <=> Coproporphyrinogen I + 4 CO2 (R04972, EC 4.1.1.37). Catalysed by uroporphyrinogen decarboxylase: hemE.
- Fe2+ => Fe3+. Oxygen + 4 Fe2+ + 4 H+ <=> 4 Fe3+ + 2 H2O (R00078, EC 1.16.3.1). Catalysed by bacterioferritin: bfr (SOM08_22285).
- Heme => Heme O. Heme + H2O + trans,trans-Farnesyl diphosphate <=> Heme O + Diphosphate (R07411, EC 2.5.1.141). Catalysed by heme o synthase: cyoE (SOM08_16905).
- Heme O => Heme A. Heme O + H2O + 2 Acceptor <=> Heme A + 2 Reduced acceptor (R07412, EC 1.17.99.9). Catalysed by heme a synthase: SOM08_16910.
- Cob(I)alamin => Cobamide coenzyme. ATP + Cob(I)alamin <=> Triphosphate + Cobamide coenzyme (R01492, EC 2.5.1.17). Catalysed by cob(I)alamin adenosyltransferase: SOM08_00690; cob(I)alamin adenosyltransferase: cobO.
- Cobinamide => Adenosyl cobinamide. ATP + Cobinamide <=> Triphosphate + Adenosyl cobinamide (R07268, EC 2.5.1.17). Catalysed by cob(I)alamin adenosyltransferase: SOM08_00690; cob(I)alamin adenosyltransferase: cobO.

## Compounds on the reference map, across all species
L-Glutamate; Heme; Glycine; L-Threonine; Cobamide coenzyme; 5-Aminolevulinate; Bilirubin; Biliverdin; Cytochrome c; Cob(II)alamin; Siroheme; Cob(I)alamin; Porphobilinogen; Aquacob(III)alamin; Hydroxymethylbilane; Uroporphyrinogen III; Protoporphyrinogen IX; Hemoglobin; Chlorophyllide; Protoporphyrin; Precorrin 2; Uroporphyrin III; 4,5-Dioxopentanoate; Cyanocobalamin; Protochlorophyllide; L-Glutamyl-tRNA(Glu); Transferrin[Fe(II)]2; Dimethylbenzimidazole; Transferrin[Fe(III)]2; (R)-1-Aminopropan-2-ol; Coproporphyrinogen III; Aminoimidazole ribotide; Magnesium protoporphyrin; (S)-4-Amino-5-oxopentanoate; D-1-Aminopropan-2-ol O-phosphate; Magnesium protoporphyrin monomethyl ester; N1-(5-Phospho-alpha-D-ribosyl)-5,6-dimethylbenzimidazole; Chlorophyll a; Chlorophyll b; Uroporphyrinogen I; Uroporphyrin I; Coproporphyrinogen I; Coproporphyrin I; Coproporphyrin III; Precorrin 3A; Cobyrinate; Cobinamide; alpha-Ribazole; Coenzyme F430; Sirohydrochlorin; Apoferritin; Apotransferrin; Oxyhemoglobin; Myoglobin; Cytochrome a; Catalase; Peroxidase; (3Z)-Phycocyanobilin; Bilirubin beta-diglucuronide; L-Urobilinogen; I-Urobilinogen; D-Urobilinogen; L-Urobilin; Urobilin; D-Urobilin; Pheophytin a; Bacteriopheophytin; (3Z)-Phycoerythrobilin; (3Z)-Phytochromobilin; Precorrin 6Y; Precorrin 6X; Hydrogenobyrinate; Precorrin 3B; Precorrin 4; Precorrin 8X; Precorrin 5; Hydrogenobyrinate a,c diamide; Cob(II)yrinate a,c diamide; Cob(I)yrinate a,c diamide; Adenosyl cobyrinate a,c diamide; Adenosyl cobyrinate hexaamide; Adenosyl cobinamide; Adenosyl cobinamide phosphate; Adenosine-GDP-cobinamide; Bacteriochlorophyll a; Bacteriochlorophyll b; Cobalt-sirohydrochlorin; Cobalt-precorrin 4; Cobalt-precorrin 6; Cobalt-dihydro-precorrin 6; Cobalt-precorrin 8; 15,16-Dihydrobiliverdin; 13(1)-Hydroxy-magnesium-protoporphyrin IX 13-monomethyl ester; 13(1)-Oxo-magnesium-protoporphyrin IX 13-monomethyl ester; Divinylprotochlorophyllide; Divinyl chlorophyllide a; Divinylchlorophyll a; Zn-Bacteriochlorophyll a; L-Threonine O-3-phosphate; Fe2+; Fe3+; Heme A; Heme O; Cobalt-precorrin 5A; Cobalt-precorrin 5B; Cobalt-precorrin 7; 7(1)-Hydroxychlorophyllide a; Chlorophyllide b; Cobalt-factor III; Pheophorbide a; Red chlorophyll catabolite; Pyropheophorbide a; Primary fluorescent chlorophyll catabolite; 7(1)-Hydroxychlorophyll a; 3-Vinylbacteriochlorophyllide a; 3-Hydroxyethylbacteriochlorophyllide a; 3-Hydroxyethylchlorophyllide a; Bacteriochlorophyllide a; Bacteriochlorophyllide b; 8-Ethyl-12-methyl-3-vinylbacteriochlorophyllide d; Bacteriochlorophyllide d; Bacteriochlorophyllide c; Bacteriochlorophyll d; Bacteriochlorophyll c; Ferritin; 5-Oxo-delta-bilirubin; Geranylgeranyl bacteriochlorophyllide a; Fe-coproporphyrin III; 8,12-Diethyl-3-vinylbacteriochlorophyllide d; 12-Ethyl-8-propyl-3-vinylbacteriochlorophyllide d; 12-Ethyl-8-isobutyl-3-vinylbacteriochlorophyllide d; 8-Ethyl-12-methylbacteriochlorophyllide d; 8,12-Diethylbacteriochlorophyllide d; 12-Ethyl-8-propylbacteriochlorophyllide d; 12-Ethyl-8-isobutylbacteriochlorophyllide d; Geranylgeranyl bacteriochlorophyllide b; Nickel-sirohydrochlorin; Nickel-sirohydrochlorin a,c-diamide; 15,17(3)-Seco-F430-17(3)-acid; Bacteriochlorophyllide e; Biliverdin-IX-delta; Biliverdin-IX-beta; 5-Hydroxybenzimidazole; 12,18-Didecarboxysiroheme; Dihydro-heme d1; Heme d1; 5-Methoxybenzimidazole; 5-Methoxy-6-methylbenzimidazole

## Modules complete in this genome
- Heme biosynthesis, plants and bacteria, glutamate => heme (M00121)
- Cobalamin biosynthesis, cobyrinate a,c-diamide => cobalamin (M00122)

## Related pathways
- Purine metabolism; Alanine, aspartate and glutamate metabolism; Glycine, serine and threonine metabolism; Riboflavin metabolism
